Organism: Sphingomonas abaci. Proteins placed by automatic annotation (unreviewed entries).

Sub-pathway: succinate from succinyl-CoA (ligase route)
Step 1 of 1: succinate--CoA ligase (ADP-forming) (EC 6.2.1.5); succinate--CoA ligase (GDP-forming) (EC 6.2.1.4). Genes: sucD (GGQ96_000484, A0A7W7AG17)
  succinate + ATP + CoA = succinyl-CoA + ADP + phosphate [RHEA:17661]
  GTP + succinate + CoA = succinyl-CoA + GDP + phosphate [RHEA:22120]
Step 1 of 1: succinate--CoA ligase (ADP-forming) (EC 6.2.1.5); succinate--CoA ligase (GDP-forming) (EC 6.2.1.4); malate--CoA ligase (EC 6.2.1.9). Genes: sucC (GGQ96_003557, A0A7W7ALS5)
  succinate + ATP + CoA = succinyl-CoA + ADP + phosphate [RHEA:17661]
  GTP + succinate + CoA = succinyl-CoA + GDP + phosphate [RHEA:22120]
  (S)-malate + ATP + CoA = (S)-malyl-CoA + ADP + phosphate [RHEA:26193]

Sub-pathway: fumarate from succinate (eukaryal route)
Step 1 of 1: succinate dehydrogenase (EC 1.3.5.1). Genes: GGQ96_000492 (A0A7W7AG77), GGQ96_000488 (A0A7W7EWC2)
  a quinone + succinate = fumarate + a quinol [RHEA:40523]

Sub-pathway: (S)-malate from fumarate
Step 1 of 1: fumarate hydratase (EC 4.2.1.2). Genes: fumC (GGQ96_003729, A0A7W7ANW6)
  (S)-malate = fumarate + H2O [RHEA:12460]

Sub-pathway: oxaloacetate from (S)-malate (quinone route)
Step 1 of 1: malate dehydrogenase (quinone) (EC 1.1.5.4). Genes: mqo (GGQ96_001082, A0A7W7AJ27)
  (S)-malate + a quinone = a quinol + oxaloacetate [RHEA:46012]

Sub-pathway: isocitrate from oxaloacetate
Step 1 of 2: citrate synthase (unknown stereospecificity) (EC 2.3.3.16); citrate (Si)-synthase (EC 2.3.3.1). Genes: GGQ96_000380 (A0A7W7AHA9)
  oxaloacetate + acetyl-CoA + H2O = citrate + CoA + H(+) [RHEA:16845]
Step 2 of 2: aconitate hydratase (EC 4.2.1.3); 2-methylisocitrate dehydratase (EC 4.2.1.99). Genes: GGQ96_002855 (A0A7W7EZ52)
  citrate = D-threo-isocitrate [RHEA:10336]
  (2S,3R)-3-hydroxybutane-1,2,3-tricarboxylate = 2-methyl-cis-aconitate + H2O [RHEA:17941]

Not placed at a step:
Other members. Genes: GGQ96_000493 (A0A7W7AG36)

Pathway: tricarboxylic acid cycle (carbohydrate metabolism) in Sphingomonas abaci.
